Pathway: IgSF CAM signaling - Naegleria gruberi
KEGG pathway ngr04517
Organism: Naegleria gruberi (Eukaryotes > Protists > Heterolobosea > Tetramitia)
Projected from a reference pathway through KEGG orthologs, so not all of it need apply to this organism.

Interactions and regulation (reference wiring, genes placed by orthology)
* Key: -> activation, -| inhibition, => induced expression, =| repressed expression, --- binding, -+- dissociation, ..> indirect effect, -/- lost interaction, ... state change.
* NAEGRDRAFT_72115 [ARF6] -> NAEGRDRAFT_32273 [RAC1] group (NAEGRDRAFT_32273 [RAC1], NAEGRDRAFT_33017 [RAC1], NAEGRDRAFT_33096 [RAC1], NAEGRDRAFT_36330 [RAC1], NAEGRDRAFT_39216 [RAC1], NAEGRDRAFT_44583 [RAC1], NAEGRDRAFT_44682 [RAC1], NAEGRDRAFT_55851 [RAC1], NAEGRDRAFT_60097 [RAC1], NAEGRDRAFT_60629 [RAC1], NAEGRDRAFT_62600 [RAC1], NAEGRDRAFT_68079 [RAC1], NAEGRDRAFT_69973 [RAC1], NAEGRDRAFT_71328 [RAC1], NAEGRDRAFT_72028 [RAC1], NAEGRDRAFT_73249 [RAC1], NAEGRDRAFT_75354 [RAC1], NAEGRDRAFT_76102 [RAC1], NAEGRDRAFT_79812 [RAC1], NAEGRDRAFT_82339 [RAC1], NAEGRDRAFT_83293 [RAC1], NAEGRDRAFT_88115 [RAC1], NAEGRDRAFT_88118 [RAC1], NAEGRDRAFT_88121 [RAC1], NAEGRDRAFT_88134 [RAC1])
* NAEGRDRAFT_33061 [ARPC5] group (NAEGRDRAFT_33061 [ARPC5], NAEGRDRAFT_63912 [ARPC4], NAEGRDRAFT_35428 [ARPC3], NAEGRDRAFT_82184 [ARPC1A_B], NAEGRDRAFT_57391 [ACTR3], NAEGRDRAFT_70952 [ACTR3], NAEGRDRAFT_65498 [ACTR2], NAEGRDRAFT_82653 [ACTR2], NAEGRDRAFT_81704 [ARPC2]) -> NAEGRDRAFT_33387 [ACTB_G1] group (NAEGRDRAFT_33387 [ACTB_G1], NAEGRDRAFT_47526 [ACTB_G1], NAEGRDRAFT_48298 [ACTB_G1], NAEGRDRAFT_49788 [ACTB_G1], NAEGRDRAFT_55094 [ACTB_G1], NAEGRDRAFT_55154 [ACTB_G1], NAEGRDRAFT_55489 [ACTB_G1], NAEGRDRAFT_55502 [ACTB_G1], NAEGRDRAFT_56107 [ACTB_G1], NAEGRDRAFT_56113 [ACTB_G1], NAEGRDRAFT_56150 [ACTB_G1], NAEGRDRAFT_56335 [ACTB_G1], NAEGRDRAFT_59270 [ACTB_G1], NAEGRDRAFT_60612 [ACTB_G1], NAEGRDRAFT_82392 [ACTB_G1], NAEGRDRAFT_82840 [ACTB_G1], NAEGRDRAFT_83258 [ACTB_G1], NAEGRDRAFT_88138 [ACTB_G1])
* NAEGRDRAFT_34248 [RHOA] group (NAEGRDRAFT_34248 [RHOA], NAEGRDRAFT_67212 [RHOA], NAEGRDRAFT_32273 [RAC1], NAEGRDRAFT_33017 [RAC1], NAEGRDRAFT_33096 [RAC1], NAEGRDRAFT_36330 [RAC1], NAEGRDRAFT_39216 [RAC1], NAEGRDRAFT_44583 [RAC1], NAEGRDRAFT_44682 [RAC1], NAEGRDRAFT_55851 [RAC1], NAEGRDRAFT_60097 [RAC1], NAEGRDRAFT_60629 [RAC1], NAEGRDRAFT_62600 [RAC1], NAEGRDRAFT_68079 [RAC1], NAEGRDRAFT_69973 [RAC1], NAEGRDRAFT_71328 [RAC1], NAEGRDRAFT_72028 [RAC1], NAEGRDRAFT_73249 [RAC1], NAEGRDRAFT_75354 [RAC1], NAEGRDRAFT_76102 [RAC1], NAEGRDRAFT_79812 [RAC1], NAEGRDRAFT_82339 [RAC1], NAEGRDRAFT_83293 [RAC1], NAEGRDRAFT_88115 [RAC1], NAEGRDRAFT_88118 [RAC1], NAEGRDRAFT_88121 [RAC1], NAEGRDRAFT_88134 [RAC1]) -> NAEGRDRAFT_56285 [ACTN1_4]
* NAEGRDRAFT_56285 [ACTN1_4] --- NAEGRDRAFT_33387 [ACTB_G1] group
* NAEGRDRAFT_56285 [ACTN1_4] -> NAEGRDRAFT_33387 [ACTB_G1] group
* NAEGRDRAFT_48457 [PIK3CA_B_D]/NAEGRDRAFT_81057 [PIK3CA_B_D] -> NAEGRDRAFT_2797 [AKT] (indirect effect)
* NAEGRDRAFT_48457 [PIK3CA_B_D]/NAEGRDRAFT_81057 [PIK3CA_B_D] -> NAEGRDRAFT_55872 [PDPK1]/NAEGRDRAFT_80266 [PDPK1] (indirect effect)
* NAEGRDRAFT_55872 [PDPK1]/NAEGRDRAFT_80266 [PDPK1] -> NAEGRDRAFT_2797 [AKT] (indirect effect)

Genes
* NAEGRDRAFT_33387: hypothetical protein [K05692]
* NAEGRDRAFT_47526: hypothetical protein [K05692]
* NAEGRDRAFT_48298: hypothetical protein [K05692]
* NAEGRDRAFT_49788: hypothetical protein [K05692]
* NAEGRDRAFT_55094: hypothetical protein [K05692]
* NAEGRDRAFT_55154: hypothetical protein [K05692]
* NAEGRDRAFT_55489: hypothetical protein [K05692]
* NAEGRDRAFT_55502: hypothetical protein [K05692]
* NAEGRDRAFT_56107: hypothetical protein [K05692]
* NAEGRDRAFT_56113: hypothetical protein [K05692]
* NAEGRDRAFT_56150: hypothetical protein [K05692]
* NAEGRDRAFT_56335: hypothetical protein [K05692]
* NAEGRDRAFT_59270: conventional actin [K05692]
* NAEGRDRAFT_60612: hypothetical protein [K05692]
* NAEGRDRAFT_82392: hypothetical protein [K05692]
* NAEGRDRAFT_82840: hypothetical protein [K05692]
* NAEGRDRAFT_83258: hypothetical protein [K05692]
* NAEGRDRAFT_88138: hypothetical protein [K05692]
* NAEGRDRAFT_39221: alpha-tubulin TUBA2 [K07374]
* NAEGRDRAFT_45327: alpha-tubulin [K07374]
* NAEGRDRAFT_51830: alpha-tubulin [K07374]
* NAEGRDRAFT_53284: hypothetical protein [K07374]
* NAEGRDRAFT_55745: alpha-tubulin [K07374]
* NAEGRDRAFT_56065: alpha-tubulin [K07374]
* NAEGRDRAFT_56236: alpha-tubulin [K07374]
* NAEGRDRAFT_58607: alpha-tubulin [K07374]
* NAEGRDRAFT_60961: alpha-tubulin [K07374]
* NAEGRDRAFT_65597: alpha-tubulin [K07374]
* NAEGRDRAFT_72133: alpha-tubulin [K07374]
* NAEGRDRAFT_88206: alpha-tubulin [K07374]
* NAEGRDRAFT_88209: alpha-tubulin [K07374]
* NAEGRDRAFT_88213: alpha-tubulin [K07374]
* NAEGRDRAFT_44710: beta-tubulin [K07375]
* NAEGRDRAFT_44804: beta-tubulin [K07375]
* NAEGRDRAFT_44840: beta-tubulin [K07375]
* NAEGRDRAFT_53354: beta-tubulin [K07375]
* NAEGRDRAFT_55423: beta-tubulin [K07375]
* NAEGRDRAFT_55748: beta tubulin [K07375]
* NAEGRDRAFT_55900: beta-tubulin [K07375]
* NAEGRDRAFT_56391: beta-tubulin [K07375]
* NAEGRDRAFT_83350: beta-tubulin [K07375]
* NAEGRDRAFT_88211: beta-tubulin [K07375]
* NAEGRDRAFT_88212: beta-tubulin [K07375]
* NAEGRDRAFT_44199: hypothetical protein [K10418]
* NAEGRDRAFT_34248: ras family small GTPase [K04513]
* NAEGRDRAFT_67212: rho family small GTPase [K04513]
* NAEGRDRAFT_32273: rho family small GTPase [K04392]
* NAEGRDRAFT_33017: rho family small GTPase [K04392]
* NAEGRDRAFT_33096: rho family small GTPase [K04392]
* NAEGRDRAFT_36330: rho family small GTPase [K04392]
* NAEGRDRAFT_39216: rho family small GTPase [K04392]
* NAEGRDRAFT_44583: rho family small GTPase [K04392]
* NAEGRDRAFT_44682: rho family small GTPase [K04392]
* NAEGRDRAFT_55851: rho family small GTPase [K04392]
* NAEGRDRAFT_60097: rop family small GTPase [K04392]
* NAEGRDRAFT_60629: rho family small GTPase [K04392]
* NAEGRDRAFT_62600: rho family small GTPase [K04392]
* NAEGRDRAFT_68079: rho family small GTPase [K04392]
* NAEGRDRAFT_69973: small GTPase [K04392]
* NAEGRDRAFT_71328: rho family GTPase [K04392]
* NAEGRDRAFT_72028: rho GTPase [K04392]
* NAEGRDRAFT_73249: rho family small GTPase [K04392]
* NAEGRDRAFT_75354: small GTPase [K04392]
* NAEGRDRAFT_76102: small GTPase [K04392]
* NAEGRDRAFT_79812: rho family small GTPase [K04392]
* NAEGRDRAFT_82339: rho family small GTPase [K04392]
* NAEGRDRAFT_83293: rho family small GTPase [K04392]
* NAEGRDRAFT_88115: rho family small GTPase [K04392]
* NAEGRDRAFT_88118: rho family small GTPase [K04392]
* NAEGRDRAFT_88121: rho family small GTPase [K04392]
* NAEGRDRAFT_88134: ras family small GTPase [K04392]
* NAEGRDRAFT_2797: hypothetical protein [K04456; EC 2.7.11.1]
* NAEGRDRAFT_72115: ARF/SAR family small GTPase [K07941]
* NAEGRDRAFT_65498: actin related protein 2 [K17260]
* NAEGRDRAFT_82653: actin related protein [K17260]
* NAEGRDRAFT_57391: actin-related protein ARP3 [K18584]
* NAEGRDRAFT_70952: actin-related protein ARP3 [K18584]
* NAEGRDRAFT_82184: hypothetical protein [K05757]
* NAEGRDRAFT_81704: hypothetical protein [K05758]
* NAEGRDRAFT_35428: P21-ARC [K05756]
* NAEGRDRAFT_63912: hypothetical protein [K05755]
* NAEGRDRAFT_33061: hypothetical protein [K05754]
* NAEGRDRAFT_71900: hypothetical protein [K04441; EC 2.7.11.24]
* NAEGRDRAFT_54529: hypothetical protein [K04371; EC 2.7.11.24]
* NAEGRDRAFT_56285: alpha-actinin [K05699]
* NAEGRDRAFT_48457: hypothetical protein [K00922; EC 2.7.1.153]
* NAEGRDRAFT_81057: hypothetical protein [K00922; EC 2.7.1.153]
* NAEGRDRAFT_55872: 3-phosphoinositide-dependent protein kinase-1 [K06276; EC 2.7.11.1]
* NAEGRDRAFT_80266: hypothetical protein [K06276; EC 2.7.11.1]
* NAEGRDRAFT_55569: ras family small GTPase (RAP-1) [K04353]
* NAEGRDRAFT_69615: ras family small GTPase [K07836]
* NAEGRDRAFT_50497: hypothetical protein [K04368; EC 2.7.12.2]
* NAEGRDRAFT_55909: hypothetical protein [K04368; EC 2.7.12.2]
